Organism: Chlamydomonas reinhardtii
Source: MapMan bin assignment (MapMan 3, JGI v5.5)

Genes assigned to this bin (4):
- CHLRE_03g191900v5 (uncharacterized protein)
- CHLRE_06g248950v5 (uncharacterized protein)
- CHLRE_06g265150v5 (uncharacterized protein)
- CHLRE_07g336200v5 (uncharacterized protein)

MapMan bin: protein > degradation > ubiquitin > ubiquitin protease;protein > degradation > ubiquitin
Parent bin: protein > degradation > ubiquitin > ubiquitin protease;protein > degradation
